L-lysine biosynthesis via DAP pathway in Mesorhizobium sanjuanii

Class: Amino-acid biosynthesis. Proteins placed by automatic annotation (unreviewed entries).

Sub-pathway: (S)-tetrahydrodipicolinate from L-aspartate
Step 1 of 4: aspartate kinase (EC 2.7.2.4). Genes: CN311_22740 (A0A2A6FAM6)
  L-aspartate + ATP = 4-phospho-L-aspartate + ADP [RHEA:23776]
Step 2 of 4: aspartate-semialdehyde dehydrogenase (EC 1.2.1.11). Genes: asd (CN311_19165, A0A2A6FDJ1)
  L-aspartate 4-semialdehyde + phosphate + NADP(+) = 4-phospho-L-aspartate + NADPH + H(+) [RHEA:24284]
Step 3 of 4: 4-hydroxy-tetrahydrodipicolinate synthase (EC 4.3.3.7). Genes: CN311_26530 (A0A2A6F818)
  L-aspartate 4-semialdehyde + pyruvate = (2S,4S)-4-hydroxy-2,3,4,5-tetrahydrodipicolinate + H2O + H(+) [RHEA:34171]
Step 4 of 4: 4-hydroxy-tetrahydrodipicolinate reductase (EC 1.17.1.8). Genes: dapB (CN311_19030, A0A2A6FDM9), dapB (CN311_10050, A0A2A6FHL6)
  (S)-2,3,4,5-tetrahydrodipicolinate + NADP(+) + H2O = (2S,4S)-4-hydroxy-2,3,4,5-tetrahydrodipicolinate + NADPH + H(+) [RHEA:35331]
  (S)-2,3,4,5-tetrahydrodipicolinate + NAD(+) + H2O = (2S,4S)-4-hydroxy-2,3,4,5-tetrahydrodipicolinate + NADH + H(+) [RHEA:35323]

Sub-pathway: LL-2,6-diaminopimelate from (S)-tetrahydrodipicolinate (succinylase route)
Step 1 of 3: 2,3,4,5-tetrahydropyridine-2,6-dicarboxylate N-succinyltransferase (EC 2.3.1.117). Genes: dapD (CN311_02425, A0A2A6FLR2)
  (S)-2,3,4,5-tetrahydrodipicolinate + succinyl-CoA + H2O = (S)-2-succinylamino-6-oxoheptanedioate + CoA [RHEA:17325]
Step 3 of 3: succinyl-diaminopimelate desuccinylase (EC 3.5.1.18). Genes: CN311_07305 (A0A2A6FJ65), dapE (CN311_02405, A0A2A6FLZ6)
  N-succinyl-(2S,6S)-2,6-diaminopimelate + H2O = (2S,6S)-2,6-diaminopimelate + succinate [RHEA:22608]

Sub-pathway: DL-2,6-diaminopimelate from LL-2,6-diaminopimelate
Step 1 of 1: diaminopimelate epimerase (EC 5.1.1.7). Genes: dapF (CN311_21125, A0A2A6FBN8)
  (2S,6S)-2,6-diaminopimelate = meso-2,6-diaminopimelate [RHEA:15393]

Sub-pathway: L-lysine from DL-2,6-diaminopimelate
Step 1 of 1: diaminopimelate decarboxylase (EC 4.1.1.20). Genes: lysA (CN311_11125, A0A2A6FH31)
  meso-2,6-diaminopimelate + H(+) = L-lysine + CO2 [RHEA:15101]
